# innate immune response pathway

Organism: Canis lupus familiaris
Source: Rat Genome Database Pathway Ontology annotations
Evidence codes: ISO sequence orthology

The innate immune response - a universal and ancient form of host defense against infection - is a first line of response to various pathogens and also to damaged cells. It plays a role in stimulating adaptive immunity; molecules generated during innate responses act as second signals that can impact on both the magnitude and the nature of the adaptive response.

Genes annotated directly (1):
- CD14 (CD14 molecule): ISO PMID:15310678

Further genes annotated to more specific terms (153):
A2M, ADAM10, ADAM17, AGER, AKT1, BAG4, BIRC2, BIRC3, C3, CASP8, CAV1, CD55, CEBPB, CEBPD, CHUK, CRP, CYLD, EDN1, EDNRA, EDNRB, ERC1, FADD, FGG, FOS, FOXO1,
GAB1, GAB2, GRB2, HCK, HMGB1, HSP90B1, ICAM1, IKBKB, IKBKG, IL1A, IL1B, IL1R1, IL1R2, IL1RAP, IL1RN, IL6, IL6R, IL6ST, IRAK1, IRAK2, IRAK3, IRAK4, IRF1, IRF3, ITCH,
JAK1, JAK2, JUN, JUNB, LBP, LMO4, LOC100687127, LOC491519, LY96, MADD, MAP2K3, MAP2K4, MAP2K6, MAP2K7, MAP3K1, MAP3K3, MAP3K5, MAP3K7, MAP4K2, MAP4K3, MAP4K4, MAP4K5, MAPK11, MAPK14, MAPK8,
MBL1, MCL1, MITF, MYC, MYD88, NFKB1, NLRP1, NLRP3, NOD2, NRK, NSMAF, PELI1, PELI2, PELI3, PIAS1, PIAS3, PIK3CA, PIK3R1, PRKCD, PRKCI, PRKCZ, PTGS2, PTPN11, PYCARD, RAC1,
RACK1, RBCK1, RELA, RFFL, RIPK1, RNF11, RNF31, SHARPIN, SIGIRR, SMPD1, SMPD2, SOCS3, SOS1, SOS2, SQSTM1, STAT1, STAT3, TAB1, TAB2, TAB3, TAX1BP1, TBK1, TICAM1, TICAM2, TIMP1,
TIRAP, TLR1, TLR2, TLR3, TLR4, TLR5, TLR6, TLR7, TLR8, TLR9, TNF, TNFAIP3, TNFRSF1A, TNFRSF1B, TNFSF11, TNIK, TOLLIP, TRADD, TRAF1, TRAF2, TRAF3, TRAF5, TRAF6, TYK2, UBE2N,
UBE2V1, UNC93B1, VAV1

Identifier: PW:0000234
Parent terms: is a immune response pathway
Child terms with annotated genes: inflammatory response pathway (151); complement system pathway (4)
